Organism: Gordonia jinghuaiqii. Proteins placed by automatic annotation (unreviewed entries).

Other members. Genes: H1R19_14125 (A0A7D7LVR2)

Pathway: guanine degradation (purine metabolism) in Gordonia jinghuaiqii.
